Pathway: cAMP signaling pathway - Mastomys coucha (southern multimammate mouse)
KEGG pathway mcoc04024
Organism: Mastomys coucha (southern multimammate mouse) (Eukaryotes > Animals > Mammals > Rodents)
Genes are placed on KEGG's reference pathway by orthology. The organism may not use every step.
Class: Environmental Information Processing > Signal transduction

cAMP is one of the most common and universal second messengers, and its formation is promoted by adenylyl cyclase (AC) activation after ligation of G protein-coupled receptors (GPCRs) by ligands including hormones, neurotransmitters, and other signaling molecules. cAMP regulates pivotal physiologic processes including metabolism, secretion, calcium homeostasis, muscle contraction, cell fate, and gene transcription. cAMP acts directly on three main targets: protein kinase A (PKA), the exchange protein activated by cAMP (Epac), and cyclic nucleotide-gated ion channels (CNGCs). PKA modulates, via phosphorylation, a number of cellular substrates, including transcription factors, ion channels, transporters, exchangers, intracellular Ca2+ -handling proteins, and the contractile machinery. Epac proteins function as guanine nucleotide exchange factors (GEFs) for both Rap1 and Rap2. Various effector proteins, including adaptor proteins implicated in modulation of the actin cytoskeleton, regulators of G proteins of the Rho family, and phospholipases, relay signaling downstream from Rap.

Interactions and regulation (reference wiring, genes placed by orthology)
- Key: -> activation, -| inhibition, => induced expression, =| repressed expression, --- binding, -+- dissociation, ..> indirect effect, -/- lost interaction, ... state change.
- Prostaglandin I2 -> Adrb1 group (Adrb1, Adrb2, Drd1, Drd5, Adora2a, Htr4, Htr6, Ptger2, Adcyap1r1, Crhr1, Crhr2, Lhcgr, Tshr, Mc2r, Glp1r, Gpr119, Fshr, Gipr, Npr1)
- Adrb1 group -> 116091495 [GNAS]/116091496 [GNAS]
- 116091495 [GNAS]/116091496 [GNAS] -> Adcy1 group (Adcy1, Adcy2, Adcy3, Adcy4, Adcy5, Adcy6, Adcy7, Adcy8, Adcy9)
- Adcy1 group -> 3',5'-Cyclic AMP
- 3',5'-Cyclic AMP -> Hcn2/Hcn4; Cnga1 group (Cnga1, Cnga2, Cnga3, Cnga4, Cngb1, Cngb3); Rapgef3/Rapgef4; Prkaca/Prkacb; Popdc1/Popdc2/Popdc3
- Rapgef3/Rapgef4 -> Rras/Rras2; Mapk10/Mapk9/Mapk8; Rap1a/Rap1b/116092927 [RAP1A]
- Rras/Rras2 -> Pld2/Pld1; Plce1
- Plce1 -> Diacylglycerol; D-myo-Inositol 1,4,5-trisphosphate
- Pld2/Pld1 -> Phosphatidate
- Rap1a/Rap1b/116092927 [RAP1A] -> Plce1; Tiam1; Vav1/Vav2/Vav3; Arap3; Afdn; Pik3cb group (Pik3cb, Pik3ca, Pik3cd, Pik3r2, Pik3r1, Pik3r3); Braf; Raf1
- Vav1/Vav2/Vav3 -> Rac1/Rac2/Rac3
- Rac1/Rac2/Rac3 -> Pak1
- Tiam1 -> Rac1/Rac2/Rac3
- Arap3 -| Rhoa/116076329 [RHOA]
- Braf -> Map2k1/Map2k2 (phosphorylation)
- Map2k1/Map2k2 -> Mapk6/Mapk1/Mapk3 (phosphorylation)
- Mapk6/Mapk1/Mapk3 -> Creb1 group (Creb1, Creb3l3, Creb3l1, Creb3l4, Creb3, Creb3l2, Creb5) (phosphorylation)
- Creb1 group => Bdnf; Fos; Jun
- Raf1 -> Map2k1/Map2k2 (phosphorylation)
- Pik3cb group -> Akt1/Akt2/Akt3 (indirect effect)
- Prkaca/Prkacb -> Sox9; Orai1
- Prkaca/Prkacb -| Bad; Rhoa/116076329 [RHOA]; Nfatc1; Gli3; Raf1 (phosphorylation)
- Prkaca/Prkacb -> Ppp1r1b; the complex of Ep300/Crebbp + Creb1 group; the complex of Nfkb1/Rela + Nfkbia; Ppara; Pln; Ryr2; Grin1 group (Grin1, Grin2a, Grin2b, Grin2c, Grin2d, Grin3a, Grin3b); Gria1 group (Gria1, Gria2, Gria3, Gria4); Cftr; Fxyd1; Slc9a1; Atp2b1 group (Atp2b1, Atp2b3, Atp2b4, Atp2b2); Cacna1c group (Cacna1c, Cacna1d, Cacna1f, Cacna1s); Pde3a group (Pde3a, Pde3b, Pde4c, Pde4a, Pde4d, Pde4b, Pde10a); Lipe; Tnni3 (phosphorylation)
- Ppp1r1b -| Ppp1cb/Ppp1ca/Ppp1cc
- Ppp1cb/Ppp1ca/Ppp1cc -| Creb1 group
- Gli3 => Gli1; Ptch1; Hhip
- Nfatc1 => F2r
- Ppara => Acox3/Acox1
- Sox9 => Amh
- Rhoa/116076329 [RHOA] -> Rock1/Rock2
- Rock1/Rock2 -| Ppp1r12a (phosphorylation)
- Ppp1r12a -| Myl9 (dephosphorylation)
- Fxyd1 --- Atp1a1 group (Atp1a1, Atp1a3, Atp1a4, Atp1b3, Atp1b2, Atp1b4, Atp1b1, Fxyd2, 116103692 [ATP1A])
- Popdc1/Popdc2/Popdc3 --- Kcnk2
- Oleoylethanolamide -> Adrb1 group
- L-Adrenaline -> Adrb1 group; Adrb2 group (Adrb2, Htr1b, Htr1a, Htr1f, Htr1d, Chrm1, Chrm2, Drd2, Gabbr1, Gabbr2, Adora1, Ednra, Npy1r, Sstr1, Sstr2, Sstr5, Hcar1, Hcar2, Ffar2, Sucnr1, Ptger3, Oxtr, Ghsr)
- Adrb2 group -> Gnai2/Gnai3/116097497 [GNAI]
- Gnai2/Gnai3/116097497 [GNAI] -| Adcy1 group
- Vip -> Adrb1 group
- Gcg -> Adrb1 group
- Gpha2/Gphb5 -> Adrb1 group
- L-Noradrenaline -> Adrb1 group; Adrb2 group
- Cga/Tshb -> Adrb1 group
- Gip -> Adrb1 group
- Nppa -> Adrb1 group
- Crh -> Adrb1 group
- Cga/Fshb -> Adrb1 group
- Adcyap1 -> Adrb1 group
- Pomc -> Adrb1 group
- Cga/Lhb -> Adrb1 group
- Serotonin -> Adrb1 group; Adrb2 group
- HCO3- -> Adcy10
- Adcy10 -> 3',5'-Cyclic AMP
- Calcium cation -> Adcy10
- Dopamine -> Adrb1 group; Adrb2 group
- 3-Hydroxyoctanoate -> Adrb2 group
- 4-Aminobutanoate -> Adrb2 group
- Edn1/Edn2/Edn3 -> Adrb2 group
- (S)-Lactate -> Adrb2 group
- Sst -> Adrb2 group
- Adenosine -> Adrb1 group; Adrb2 group
- Acetylcholine -> Adrb2 group
- (R)-3-Hydroxybutanoate -> Adrb2 group
- Succinate -> Adrb2 group
- Prostaglandin E2 -> Adrb1 group; Adrb2 group
- Npy -> Adrb2 group
- Ghrl -> Adrb2 group
- Oxt -> Adrb2 group
- Calcium cation -> Calml4 group (Calml4, Calm1, Calm2, Calm3, 116069997 [CALM], 116081777 [CALM], 116082411 [CALM], 116102663 [CALM])
- Calml4 group -> Adcy1 group
- Camk2b group (Camk2b, Camk2g, Camk2a, Camk2d, Camk4) -| Adcy1 group
- Camk2b group -| Pde3a group (phosphorylation)
- Nfkb1/Rela => Amh

Genes
- Acox3 (116070309): peroxisomal acyl-coenzyme A oxidase 3 [K00232; EC 1.3.3.6]
- Acox1 (116077322): peroxisomal acyl-coenzyme A oxidase 1 isoform X1 [K00232; EC 1.3.3.6]
- Pik3cb (116073929): phosphatidylinositol 4,5-bisphosphate 3-kinase catalytic subunit beta isoform isoform X1 [K00922; EC 2.7.1.153]
- Pik3ca (116095058): phosphatidylinositol 4,5-bisphosphate 3-kinase catalytic subunit alpha isoform isoform X1 [K00922; EC 2.7.1.153]
- Pik3cd (116097037): phosphatidylinositol 4,5-bisphosphate 3-kinase catalytic subunit delta isoform isoform X1 [K00922; EC 2.7.1.153]
- Pld2 (116079039): phospholipase D2 isoform X1 [K01115; EC 3.1.4.4]
- Pld1 (116095022): phospholipase D1 isoform X1 [K01115; EC 3.1.4.4]
- Fxyd2 (116073772): sodium/potassium-transporting ATPase subunit gamma isoform X1 [K01538]
- Atp1a1 (116093511): sodium/potassium-transporting ATPase subunit alpha-1 [K01539; EC 7.2.2.13]
- Atp1a3 (116101831): sodium/potassium-transporting ATPase subunit alpha-3 isoform X1 [K01539; EC 7.2.2.13]
- Atp1a4 (116103673): sodium/potassium-transporting ATPase subunit alpha-4 isoform X1 [K01539; EC 7.2.2.13]
- 116103692: sodium/potassium-transporting ATPase subunit alpha-2 [K01539; EC 7.2.2.13]
- Atp1b3 (116073688): sodium/potassium-transporting ATPase subunit beta-3 [K01540]
- Atp1b2 (116078308): sodium/potassium-transporting ATPase subunit beta-2 [K01540]
- Atp1b4 (116091278): protein ATP1B4 [K01540]
- Atp1b1 (116102747): sodium/potassium-transporting ATPase subunit beta-1 [K01540]
- Bad (116103467): bcl2-associated agonist of cell death isoform X1 [K02158]
- 116069997: calmodulin-like [K02183]
- Calml4 (116073523): calmodulin-like protein 4 isoform X1 [K02183]
- Calm1 (116079808): calmodulin-1 [K02183]
- Calm2 (116079993): calmodulin-2 [K02183]
- 116081777: calmodulin-like protein 3 [K02183]
- 116082411: calmodulin-4 [K02183]
- Calm3 (116101711): calmodulin-3 [K02183]
- 116102663: calmodulin-like [K02183]
- Nfkb1 (116093825): nuclear factor NF-kappa-B p105 subunit isoform X1 [K02580]
- Pik3r2 (116069491): phosphatidylinositol 3-kinase regulatory subunit beta [K02649]
- Pik3r1 (116083721): phosphatidylinositol 3-kinase regulatory subunit alpha isoform X1 [K02649]
- Pik3r3 (116096465): phosphatidylinositol 3-kinase regulatory subunit gamma isoform X1 [K02649]
- F2r (116083372): proteinase-activated receptor 1 [K03914]
- Chrm1 (116103504): muscarinic acetylcholine receptor M1 [K04129]
- Chrm2 (116098726): muscarinic acetylcholine receptor M2 [K04130]
- Adrb1 (116104027): beta-1 adrenergic receptor [K04141]
- Adrb2 (116087679): beta-2 adrenergic receptor [K04142]
- Drd1 (116082435): D(1A) dopamine receptor [K04144]
- Drd2 (116073403): D(2) dopamine receptor isoform X1 [K04145]
- Htr1b (116073103): 5-hydroxytryptamine receptor 1B [K04153]
- Htr1a (116083307): 5-hydroxytryptamine receptor 1A [K04153]
- Htr1f (116086048): 5-hydroxytryptamine receptor 1F [K04153]
- Htr1d (116096865): 5-hydroxytryptamine receptor 1D [K04153]
- Htr4 (116087250): 5-hydroxytryptamine receptor 4 isoform X1 [K04160]
- Htr6 (116095628): 5-hydroxytryptamine receptor 6 [K04162]
- Ednra (116069603): endothelin-1 receptor isoform X1 [K04197]
- Mc2r (116087705): melanocortin 2 receptor [K04200]
- Npy1r (116069389): neuropeptide Y receptor type 1 isoform X1 [K04204]
- Sstr1 (116080574): somatostatin receptor 1 [K04217]
- Sstr2 (116077346): somatostatin receptor 2 [K04218]
- Sstr5 (116077815): somatostatin receptor 5 [K04221]
- Oxtr (116099377): oxytocin receptor [K04229]
- Fshr (116080111): follicle-stimulating hormone receptor isoform X1 [K04247]
- Lhcgr (116080109): lutropin-choriogonadotropic hormone receptor isoform X1 [K04248]
- Tshr (116080136): thyrotropin receptor [K04249]
- Ptger2 (116084940): prostaglandin E2 receptor EP2 subtype isoform X1 [K04259]
- Ptger3 (116093986): prostaglandin E2 receptor EP3 subtype isoform X1 [K04260]
- Adora1 (116099441): adenosine receptor A1 isoform X1 [K04265]
- Adora2a (116075043): adenosine receptor A2a [K04266]
- Ghsr (116095018): growth hormone secretagogue receptor [K04284]
- Ffar2 (116100447): free fatty acid receptor 2 [K04328]
- Prkaca (116069698): cAMP-dependent protein kinase catalytic subunit alpha isoform X1 [K04345; EC 2.7.11.11]
- Prkacb (116093928): cAMP-dependent protein kinase catalytic subunit beta isoform X1 [K04345; EC 2.7.11.11]
- Rapgef4 (116090303): rap guanine nucleotide exchange factor 4 isoform X1 [K04351]
- 116092927: Ras-related protein Rap-1A [K04353]
- Rap1a (116093571): ras-related protein Rap-1A isoform X1 [K04353]
- Bdnf (116090620): brain-derived neurotrophic factor isoform X1 [K04355]
- Braf (116098774): serine/threonine-protein kinase B-raf isoform X1 [K04365; EC 2.7.11.1]
- Raf1 (116099433): RAF proto-oncogene serine/threonine-protein kinase isoform X1 [K04366; EC 2.7.11.1]
- Map2k1 (116073764): dual specificity mitogen-activated protein kinase kinase 1 [K04368; EC 2.7.12.2]
- Map2k2 (116076013): dual specificity mitogen-activated protein kinase kinase 2 isoform X1 [K04369; EC 2.7.12.2]
- Mapk6 (116073648): mitogen-activated protein kinase 6 [K04371; EC 2.7.11.24]
- Mapk1 (116085641): mitogen-activated protein kinase 1 [K04371; EC 2.7.11.24]
- Mapk3 (116102969): mitogen-activated protein kinase 3 [K04371; EC 2.7.11.24]
- Fos (116080518): proto-oncogene c-Fos [K04379]
- Rac1 (116068714): ras-related C3 botulinum toxin substrate 1 [K04392]
- Pak1 (116102599): serine/threonine-protein kinase PAK 1 [K04409; EC 2.7.11.1]
- Mapk10 (116067982): mitogen-activated protein kinase 10 isoform X1 [K04440; EC 2.7.11.24]
- Mapk9 (116076765): mitogen-activated protein kinase 9 isoform X1 [K04440; EC 2.7.11.24]
- Mapk8 (116085336): mitogen-activated protein kinase 8 isoform X1 [K04440; EC 2.7.11.24]
- Nfatc1 (116087416): nuclear factor of activated T-cells, cytoplasmic 1 isoform X1 [K04446]
- Jun (116096245): transcription factor AP-1 [K04448]
- Akt1 (116079779): RAC-alpha serine/threonine-protein kinase [K04456; EC 2.7.11.1]
- Akt2 (116101889): RAC-beta serine/threonine-protein kinase [K04456; EC 2.7.11.1]
- Akt3 (116104026): RAC-gamma serine/threonine-protein kinase isoform X1 [K04456; EC 2.7.11.1]
- Ep300 (116076368): histone acetyltransferase p300 isoform X1 [K04498; EC 2.3.1.48]
- Crebbp (116084175): CREB-binding protein isoform X1 [K04498; EC 2.3.1.48]
- Rhoa (116073981): transforming protein RhoA [K04513]
- 116076329: LOW QUALITY PROTEIN: transforming protein RhoA-like [K04513]
- Rock1 (116086826): rho-associated protein kinase 1 isoform X1 [K04514; EC 2.7.11.39]
- Camk2b (116069264): calcium/calmodulin-dependent protein kinase type II subunit beta isoform X1 [K04515; EC 2.7.11.17]
- Camk2g (116084777): calcium/calmodulin-dependent protein kinase type II subunit gamma isoform X1 [K04515; EC 2.7.11.17]
- Camk2a (116087223): calcium/calmodulin-dependent protein kinase type II subunit alpha isoform X1 [K04515; EC 2.7.11.17]
- Camk2d (116093748): calcium/calmodulin-dependent protein kinase type II subunit delta isoform X1 [K04515; EC 2.7.11.17]
- Crhr1 (116078094): corticotropin-releasing factor receptor 1 isoform X1 [K04578]
- Crhr2 (116098955): corticotropin releasing hormone receptor 2 [K04579]
- Gipr (116101742): gastric inhibitory polypeptide receptor [K04580]
- Glp1r (116074571): glucagon-like peptide 1 receptor [K04581]
- Adcyap1r1 (116098960): pituitary adenylate cyclase-activating polypeptide type I receptor [K04587]
- Gabbr1 (116074244): gamma-aminobutyric acid type B receptor [K04615]
- Gabbr2 (116095975): gamma-aminobutyric acid type B receptor [K04615]
- Gnai2 (116072321): guanine nucleotide-binding protein G(i) subunit alpha-2 [K04630]
- Gnai3 (116093617): guanine nucleotide-binding protein G(i) subunit alpha [K04630]
- 116097497: guanine nucleotide-binding protein G(i) subunit alpha-1 [K04630]
- 116091495: guanine nucleotide-binding protein G(s) subunit alpha isoforms short isoform X1 [K04632]
- 116091496: neuroendocrine secretory protein 55 [K04632]
- Amh (116075965): muellerian-inhibiting factor [K04665]
- Nfkbia (116080443): NF-kappa-B inhibitor alpha [K04734]
- Rela (116103403): transcription factor p65 isoform X1 [K04735]
- Cacna1c (116099482): voltage-dependent L-type calcium channel subunit alpha-1C isoform X1 [K04850]
- Cacna1d (116084337): voltage-dependent L-type calcium channel subunit alpha-1D isoform X1 [K04851]
- Cacna1f (116102419): voltage-dependent L-type calcium channel subunit alpha-1F isoform X1 [K04853]
- Cacna1s (116069682): voltage-dependent L-type calcium channel subunit alpha-1S [K04857]
- Kcnk2 (116068612): potassium channel subfamily K member 2 [K04913]
- Cnga1 (116071185): cGMP-gated cation channel alpha-1 [K04948]
- Cnga2 (116085797): cyclic nucleotide gated channel alpha 2 [K04949]
- Cnga3 (116089129): cyclic nucleotide gated channel alpha 3 [K04950]
- Cnga4 (116100788): cyclic nucleotide gated channel alpha 4 [K04951]
- Cngb1 (116069929): cyclic nucleotide-gated cation channel beta-1 isoform X1 [K04952]
- Cngb3 (116089001): cyclic nucleotide gated channel beta 3 [K04953]
- Hcn2 (116076167): hyperpolarization activated cyclic nucleotide-gated potassium channel 2 [K04955]
- Hcn4 (116073094): hyperpolarization activated cyclic nucleotide-gated potassium channel 4 [K04957]
- Ryr2 (116081429): ryanodine receptor 2 isoform X1 [K04962]
- Cftr (116098609): cystic fibrosis transmembrane conductance regulator isoform X1 [K05031; EC 5.6.1.6]
- Gria1 (116078447): glutamate receptor 1 isoform X1 [K05197]
- Gria2 (116093023): glutamate receptor 2 isoform X1 [K05198]
- Gria3 (116079010): glutamate receptor 3 isoform X1 [K05199]
- Gria4 (116074206): glutamate receptor 4 isoform X1 [K05200]
- Grin1 (116089804): glutamate receptor ionotropic, NMDA 1 isoform X1 [K05208]
- Grin2a (116084963): glutamate receptor ionotropic, NMDA 2A [K05209]
- Grin2b (116099710): glutamate receptor ionotropic, NMDA 2B [K05210]
- Grin2c (116078169): glutamate receptor ionotropic, NMDA 2C isoform X1 [K05211]
- Grin2d (116102223): glutamate receptor ionotropic, NMDA 2D isoform X1 [K05212]
- Grin3a (116096011): glutamate receptor ionotropic, NMDA 3A isoform X1 [K05213]
- Grin3b (116076095): glutamate receptor ionotropic, NMDA 3B [K05214]
- Edn3 (116091506): endothelin-3 [K05227]
- Pomc (116079800): proopiomelanocortin [K05228]
- Npy (116098887): pro-neuropeptide Y [K05232]
- Sst (116086350): somatostatin [K05237]
- Oxt (116092360): oxytocin-neurophysin 1 [K05243]
- Fshb (116092270): follitropin subunit beta [K05250]
- Tshb (116094220): thyrotropin subunit beta isoform X1 [K05251]
- Ghrl (116099411): ghrelin [K05254]
- Crh (116094745): corticoliberin [K05256]
- Gip (116078034): gastric inhibitory polypeptide [K05258]
- Gcg (116092004): glucagon [K05259]
- Adcyap1 (116088904): pituitary adenylate cyclase-activating polypeptide [K05262]
- Vip (116078392): vasoactive intestinal peptide [K05264]
- Abcc4 (116084249): ATP-binding cassette, subfamily C (CFTR/MRP), member 4 [K05673]
- Afdn (116078310): afadin isoform X1 [K05702]
- Vav1 (116074581): proto-oncogene vav isoform X1 [K05730]
- Vav2 (116089883): guanine nucleotide exchange factor VAV2 isoform X1 [K05730]
- Vav3 (116093653): guanine nucleotide exchange factor VAV3 isoform X1 [K05730]
- Tiam1 (116086106): T-lymphoma invasion and metastasis-inducing protein 1 isoform X1 [K05731]
- Slc9a1 (116096786): sodium/hydrogen exchanger 1 isoform X1 [K05742]
- Drd5 (116069693): D(1B) dopamine receptor [K05840]
- Atp2b1 (116075957): plasma membrane calcium-transporting ATPase 1 isoform X1 [K05850; EC 7.2.2.10]
- Atp2b3 (116085949): plasma membrane calcium-transporting ATPase 3 isoform X1 [K05850; EC 7.2.2.10]
- Atp2b4 (116099379): plasma membrane calcium-transporting ATPase 4 isoform X1 [K05850; EC 7.2.2.10]
- Atp2b2 (116099413): plasma membrane calcium-transporting ATPase 2 isoform X1 [K05850; EC 7.2.2.10]
- Pln (116075109): cardiac phospholamban [K05852]
- Atp2a2 (116068368): sarcoplasmic/endoplasmic reticulum calcium ATPase 2 [K05853; EC 7.2.2.10]
- Atp2a3 (116077667): sarcoplasmic/endoplasmic reticulum calcium ATPase 3 isoform X1 [K05853; EC 7.2.2.10]
- Atp2a1 (116102951): sarcoplasmic/endoplasmic reticulum calcium ATPase 1 [K05853; EC 7.2.2.10]
- Plce1 (116103808): 1-phosphatidylinositol 4,5-bisphosphate phosphodiesterase epsilon-1 isoform X1 [K05860; EC 3.1.4.11]
- Camk4 (116086957): calcium/calmodulin-dependent protein kinase type IV isoform X1 [K05869; EC 2.7.11.17]
- Creb1 (116088513): cyclic AMP-responsive element-binding protein 1 isoform X1 [K05870]
- Ptch1 (116081424): protein patched homolog 1 isoform X1 [K06225]
- Gli3 (116081632): transcriptional activator GLI3 isoform X1 [K06230]
- Hhip (116069635): hedgehog-interacting protein [K06231]
- Ppp1cb (116079614): serine/threonine-protein phosphatase PP1-beta catalytic subunit isoform X1 [K06269; EC 3.1.3.16]
- Ppp1ca (116103326): serine/threonine-protein phosphatase PP1-alpha catalytic subunit [K06269; EC 3.1.3.16]
- Ppp1cc (116104637): serine/threonine-protein phosphatase PP1-gamma catalytic subunit [K06269; EC 3.1.3.16]
- Ppp1r12a (116076104): protein phosphatase 1 regulatory subunit 12A isoform X1 [K06270]
- Lipe (116101848): hormone-sensitive lipase isoform X1 [K07188; EC 3.1.1.79]
- Ppara (116077376): peroxisome proliferator-activated receptor alpha [K07294]
- Rras (116102164): ras-related protein R-Ras isoform X1 [K07829]
- Rras2 (116102825): ras-related protein R-Ras2 isoform X1 [K07830]
- Rap1b (116075736): ras-related protein Rap-1b [K07836]
- Rac2 (116075508): ras-related C3 botulinum toxin substrate 2 isoform X1 [K07860]
- Rac3 (116077969): ras-related C3 botulinum toxin substrate 3 isoform X1 [K07861]
- Rapgef3 (116078746): rap guanine nucleotide exchange factor 3 isoform X1 [K08014]
- Adcy1 (116069116): adenylate cyclase type 1 [K08041; EC 4.6.1.1]
- Adcy2 (116083593): adenylate cyclase type 2 isoform X1 [K08042; EC 4.6.1.1]
- Adcy3 (116079663): adenylate cyclase type 3 isoform X1 [K08043; EC 4.6.1.1]
- Adcy4 (116084111): adenylate cyclase type 4 isoform X1 [K08044; EC 4.6.1.1]
- Adcy5 (116085856): adenylate cyclase type 5 [K08045; EC 4.6.1.1]
- Adcy6 (116079067): adenylate cyclase type 6 [K08046; EC 4.6.1.1]
- Adcy7 (116069817): adenylate cyclase type 7 isoform X1 [K08047; EC 4.6.1.1]
- Adcy8 (116082049): adenylate cyclase type 8 isoform X1 [K08048; EC 4.6.1.1]
- Adcy9 (116084214): adenylate cyclase type 9 isoform X1 [K08049; EC 4.6.1.1]
- Hcar1 (116070906): hydroxycarboxylic acid receptor 1 [K08401]
- Hcar2 (116070905): hydroxycarboxylic acid receptor 2/3 [K08402]
- Gpr119 (116092394): glucose-dependent insulinotropic receptor [K08424]
- Lhb (116102199): lutropin subunit beta [K08521]
- Cga (116088974): glycoprotein hormones alpha chain [K08522]
- Creb5 (116098936): cyclic AMP-responsive element-binding protein 5 isoform X1 [K09047]
- Creb3l3 (116076210): cyclic AMP-responsive element-binding protein 3-like protein 3 [K09048]
- Creb3l1 (116090490): cyclic AMP-responsive element-binding protein 3-like protein 1 [K09048]
- Creb3l4 (116093212): cyclic AMP-responsive element-binding protein 3-like protein 4 isoform X1 [K09048]
- Creb3 (116095903): cyclic AMP-responsive element-binding protein 3 [K09048]
- Creb3l2 (116098735): cyclic AMP-responsive element-binding protein 3-like protein 2 isoform X1 [K09048]
- Sucnr1 (116094037): succinate receptor 1 [K10042]
- Adcy10 (116102837): adenylate cyclase type 10 isoform X1 [K11265; EC 4.6.1.1]
- Tnni3 (116101548): troponin I, cardiac muscle [K12044]
- Npr1 (116093218): atrial natriuretic peptide receptor 1 isoform X1 [K12323; EC 4.6.1.2]
- Nppa (116095671): natriuretic peptides A [K12334]
- Arap3 (116087072): arf-GAP with Rho-GAP domain, ANK repeat and PH domain-containing protein 3 isoform X1 [K12490]
- Myl9 (116091273): myosin regulatory light polypeptide 9 [K12755]
- Pde4c (116069487): cAMP-specific 3',5'-cyclic phosphodiesterase 4C isoform X1 [K13293; EC 3.1.4.53]
- Pde4a (116072743): cAMP-specific 3',5'-cyclic phosphodiesterase 4A [K13293; EC 3.1.4.53]
- Pde4d (116083184): cAMP-specific 3',5'-cyclic phosphodiesterase 4D isoform X1 [K13293; EC 3.1.4.53]
- Pde4b (116096305): cAMP-specific 3',5'-cyclic phosphodiesterase 4B isoform X1 [K13293; EC 3.1.4.53]
- Pde3b (116102827): cGMP-inhibited 3',5'-cyclic phosphodiesterase B [K13296; EC 3.1.4.17]
- Fxyd1 (116102001): FXYD domain-containing ion transport regulator 1 [K13360]
- Ppp1r1b (116077820): protein phosphatase 1 regulatory subunit 1B [K15494]
- Orai1 (116068382): calcium release-activated calcium channel protein 1 isoform X1 [K16056]
- Edn1 (116081785): endothelin-1 [K16366]
- Edn2 (116095544): endothelin-2 [K16367]
- Gli1 (116076410): zinc finger protein GLI1 isoform X1 [K16797]
- Rock2 (116080601): rho-associated protein kinase 2 isoform X1 [K17388; EC 2.7.11.39]
- Sox9 (116078163): transcription factor SOX-9 [K18435]
- Pde10a (116077153): cAMP and cAMP-inhibited cGMP 3',5'-cyclic phosphodiesterase 10A isoform X1 [K18438; EC 3.1.4.17, 3.1.4.35]
- Pde3a (116099752): cGMP-inhibited 3',5'-cyclic phosphodiesterase A isoform X1 [K19021; EC 3.1.4.17]
- Popdc1 (116074992): blood vessel epicardial substance [K21108]
- Gpha2 (116103442): glycoprotein hormone alpha-2 [K25483]
- Gphb5 (116080236): glycoprotein hormone beta-5 [K25484]
- Popdc2 (116085897): popeye domain-containing protein 2 [K26206]
- Popdc3 (116074744): popeye domain-containing protein 3 [K26207]
